One subsystem of EMBL GEMs Caldibacillus debilis DSM 16016, a genome-scale metabolic model of Caldibacillus debilis DSM 16016: 5 reactions and 4 genes.
The model file names no subsystems; reactions are grouped by the subsystem or pathway that their identifiers have in BiGG, VMH, KEGG or MetaCyc, so a group may be only a fragment of its pathway.

1. Beta-glucoside kinase
   ATP + H2O + Cellobiose → ADP + D-Glucose 6-phosphate + D-Glucose + H+  (cytosol)
   Genes: WP_020153642.1

2. Beta-fructofuranosidase
   H2O + Alpha,alpha'-Trehalose 6-phosphate → D-Fructose + D-Glucose 6-phosphate  (cytosol)
   Genes: WP_020155158.1

3. Maltose 6  phosphate glucosidase, EC 3.2.1.122
   H2O + Maltose 6'-phosphate → D-Glucose 6-phosphate + D-Glucose  (cytosol)
   Genes: WP_020155158.1

4. Alpha glucosidase, EC 3.2.1.20
   H2O + Maltose → 2 D-Glucose  (cytosol)
   Genes: WP_020153568.1

5. Maltose phosphorylase, EC 2.4.1.8
   Maltose + Phosphate → D-Glucose + Beta D Glucose 1 phosphate  (cytosol)
   Genes: WP_020154441.1

Subsystem: Starch and sucrose metabolism